LPS core biosynthesis in Candidatus Desulfofervidus auxilii

Class: Bacterial outer membrane biogenesis. Proteins placed by automatic annotation (unreviewed entries).

Member: lipid IVA 3-deoxy-D-manno-octulosonic acid transferase (EC 2.4.99.12). Genes: HS1_001254 (A0A7U4TIA8)
  lipid IVA (E. coli) + CMP-3-deoxy-beta-D-manno-octulosonate = alpha-Kdo-(2->6)-lipid IVA (E. coli) + CMP + H(+) [RHEA:28066]
